Organism: Streptomyces turgidiscabies Car8. Proteins placed by automatic annotation (unreviewed entries).

Sub-pathway: 5-oxo-4,5-dihydro-2-furylacetate from catechol
Step 3 of 3: muconolactone Delta-isomerase (EC 5.3.3.4). Genes: STRTUCAR8_00567 (L7EUS2)
  (S)-muconolactone = (4,5-dihydro-5-oxofuran-2-yl)-acetate [RHEA:12348]

Pathway: beta-ketoadipate pathway (aromatic compound metabolism) in Streptomyces turgidiscabies Car8.
